One subsystem of EMBL GEMs Clostridium ultunense DSM 10521, a genome-scale metabolic model of Clostridium ultunense DSM 10521: 5 reactions and 9 genes.
The model file names no subsystems; reactions are grouped by the subsystem or pathway that their identifiers have in BiGG, VMH, KEGG or MetaCyc, so a group may be only a fragment of its pathway.

- L-Alanine ⇌ D-Alanine in the cytosol. Alanine racemase (EC 5.1.1.1), encoded by orr [WP_005584596_1] or alr [WP_005587024_1].
- L-Asparagine + H2O → L-Aspartate + Ammonium in the cytosol. L-asparaginase (EC 3.5.1.38), encoded by CUL_RS0111540 [WP_005582089_1].
- L-Aspartate + ATP + Ammonium → AMP + L-Asparagine + H+ + Diphosphate in the cytosol. Asparagine synthetase (EC 6.3.1.1), encoded by asnA [WP_025640959_1].
- 2-Oxoglutarate + L-Aspartate ⇌ L-Glutamate + Oxaloacetate in the cytosol. Aspartate transaminase (EC 2.6.1.1), encoded by pdxR [WP_025640451_1] or CUL_RS0107235 [WP_025640944_1] or CUL_RS0108360 [WP_025641143_1] or CUL_RS0110255 [WP_025641530_1].
- L-Alanine + Oxaloacetate ⇌ L-Aspartate + Pyruvate in the cytosol. E L-alanine-alpha-keto acid aminotransferase (EC 2.6.1.12), encoded by CUL_RS0112300 [WP_005582758_1].

Subsystem: Alanine and Aspartate Metabolism